Organism: Gemella haemolysans ATCC 10379. Proteins placed by automatic annotation (unreviewed entries).

Sub-pathway: GMP from XMP (L-Gln route)
Step 1 of 1: GMP synthase (glutamine-hydrolyzing) (EC 6.3.5.2). Genes: guaA (GEMHA0001_1041, C5NWA2)
  XMP + L-glutamine + ATP + H2O = GMP + L-glutamate + AMP + diphosphate + 2 H(+) [RHEA:11680]

Pathway: GMP biosynthesis (purine metabolism) in Gemella haemolysans ATCC 10379.
